L-serine biosynthesis in Noviluteimonas gilva

Class: Amino-acid biosynthesis. Proteins placed by automatic annotation (unreviewed entries).

Sub-pathway: L-serine from 3-phospho-D-glycerate
Step 1 of 3: phosphoglycerate dehydrogenase (EC 1.1.1.95); 2-oxoglutarate reductase (EC 1.1.1.399). Genes: GN331_07215 (A0A7C9HM24)
  (2R)-3-phosphoglycerate + NAD(+) = 3-phosphooxypyruvate + NADH + H(+) [RHEA:12641]
  (R)-2-hydroxyglutarate + NAD(+) = 2-oxoglutarate + NADH + H(+) [RHEA:49612]
Step 2 of 3: phosphoserine transaminase (EC 2.6.1.52). Genes: serC (GN331_11195, A0A7C9I618)
  O-phospho-L-serine + 2-oxoglutarate = 3-phosphooxypyruvate + L-glutamate [RHEA:14329]
  4-(phosphooxy)-L-threonine + 2-oxoglutarate = (R)-3-hydroxy-2-oxo-4-phosphooxybutanoate + L-glutamate [RHEA:16573]
